Sulfur metabolism - Ovis aries (sheep)
KEGG pathway oas00920
Organism: Ovis aries (sheep) (Eukaryotes > Animals > Mammals > Artiodactyla)
Derived from the reference map by orthology, which does not show that the pathway is active here.
Class: Metabolism > Energy metabolism

Sulfur is an essential element for life and the metabolism of organic sulfur compounds plays an important role in the global sulfur cycle. Sulfur occurs in various oxidation states ranging from +6 in sulfate to -2 in sulfide (H2S). Sulfate reduction can occur in both an energy consuming assimilatory pathway and an energy producing dissimilatory pathway. The assimilatory pathway, which is found in a wide range of organisms, produces reduced sulfur compounds for the biosynthesis of S-containing amino acids and does not lead to direct excretion of sulfide. In the dissimilatory pathway, which is restricted to obligatory anaerobic bacterial and archaeal lineages, sulfate (or sulfur) is the terminal electron acceptor of the respiratory chain producing large quantities of inorganic sulfide. Both pathways start from the activation of sulfate by reaction with ATP to form adenylyl sulfate (APS). In the assimilatory pathway APS is converted to 3'-phosphoadenylyl sulfate (PAPS) and then reduced to sulfite, and sulfite is further reduced to sulfide by the assimilatory sulfite reductase. In the dissimilatory pathway APS is directly reduced to sulfite, and sulfite is further reduced to sulfide by the dissimilatory sulfite reductase. The capacity for oxidation of sulfur is quite widespread among bacteria and archaea, comprising phototrophs and chemolithoautotrophs. The SOX (sulfur-oxidation) system is a well-known sulfur oxidation pathway and is found in both photosynthetic and non-photosynthetic sulfur-oxidizing bacteria. Green sulfur bacteria and purple sulfur bacteria carry out anoxygenic photosynthesis with reduced sulfur compounds such as sulfide and elemental sulfur, as well as thiosulfate (in some species with the SOX system), as the electron donor for photoautotrophic growth. In some chemolithoautotrophic sulfur oxidizers (such as Thiobacillus denitrificans), it has been suggested that dissimilatory sulfur reduction enzymes operate in the reverse direction, forming a sulfur oxidation pathway from sulfite to APS and then to sulfate.

Reactions:
Sulfate <=> Adenylyl sulfate. ATP + Sulfate <=> Diphosphate + Adenylyl sulfate (R00529, EC 2.7.7.4). Catalysed by 3'-phosphoadenosine 5'-phosphosulfate synthase: PAPSS2 (101122238), PAPSS1 (101123377).
Adenylyl sulfate => 3'-Phosphoadenylyl sulfate. ATP + Adenylyl sulfate <=> ADP + 3'-Phosphoadenylyl sulfate (R00509, EC 2.7.1.25). Catalysed by 3'-phosphoadenosine 5'-phosphosulfate synthase: PAPSS2, PAPSS1.
3'-Phosphoadenylyl sulfate => Adenylyl sulfate. 3'-Phosphoadenylyl sulfate + H2O <=> Adenylyl sulfate + Orthophosphate (R00508, EC 3.1.3.7). Catalysed by 3'(2'), 5'-bisphosphate nucleotidase: BPNT1 (101104841); Golgi-resident PAP phosphatase: BPNT2 (101109546).
Sulfite => Sulfate. Sulfite + Oxygen + H2O <=> Sulfate + Hydrogen peroxide (R00533, EC 1.8.3.1). Catalysed by sulfite oxidase: SUOX (101111953).
Hydrogen sulfide => S-Sulfanylglutathione. Hydrogen sulfide + Glutathione + Quinone <=> S-Sulfanylglutathione + Hydroquinone (R11929, EC 1.8.5.8). Catalysed by eukaryotic sulfide quinone oxidoreductase: SQOR (101113498).
S-Sulfanylglutathione => Sulfite. S-Sulfanylglutathione + Oxygen + H2O <=> Glutathione + Sulfite (R08678, EC 1.13.11.18). Catalysed by sulfur dioxygenase: ETHE1 (101108154).
Methanethiol => Hydrogen sulfide. Methanethiol + Oxygen + H2O <=> Hydrogen sulfide + Formaldehyde + Hydrogen peroxide (R01851, EC 1.8.3.4). Catalysed by methanethiol oxidase: SELENBP1 (101115920).
Thiosulfate => Sulfite. Thiosulfate + Cyanide ion <=> Sulfite + Thiocyanate (R01931, EC 2.8.1.1). Catalysed by thiosulfate/3-mercaptopyruvate sulfurtransferase: TST (101101881), MPST (101102135).
